EMBL GEMs Xenorhabdus innexi HGB1681 deposited as PTA 6826 in the American Type Culture Collection: Lysine metabolism
Organism: Xenorhabdus innexi HGB1681 deposited as PTA 6826 in the American Type Culture Collection
8 reactions and 5 genes.
The model file names no subsystems; reactions are grouped by the subsystem or pathway that their identifiers have in BiGG, VMH, KEGG or MetaCyc, so a group may be only a fragment of its pathway.

- 2-Oxoglutarate + D-Lysine ⇌ D-Glutamate + 6-Amino-2-oxohexanoate in the cytosol. D Lysine2 oxoglutarate aminotransferase, encoded by WP_086954048.1.
- Pyruvate + D-Lysine ⇌ D-Alanine + 6-Amino-2-oxohexanoate in the cytosol. D Lysinepyruvate aminotransferase, encoded by WP_086954048.1.
- L-Lysine + O2 → CO2 + H+ + H2O + 5-Aminopentanamide in the cytosol. Lysine oxygenase (EC 1.13.12.2), no gene assigned.
- H2O + 5-Aminopentanamide → 5-Aminopentanoate + Ammonia in the cytosol. APENTAMAH (EC 3.5.1.30), encoded by WP_086953265.1.
- 2-Oxoglutarate + 5-Aminopentanoate ⇌ L-Glutamate + 5-Oxopentanoate in the cytosol. 5-aminopentanoate:2-oxoglutarate aminotransferase (EC 2.6.1.48), no gene assigned.
- H2O + NAD+ + 5-Oxopentanoate → 2 H+ + NADH + Glutarate in the cytosol. Glutarate-semialdehyde:NAD+ oxidoreductase (EC 1.2.1.20), encoded by WP_086953837.1 or WP_086955836.1.
- ATP + CoA + Glutarate → ADP + Phosphate + Glutaryl-CoA in the cytosol. Glutaryl-CoA synthetase (EC 6.2.1.6), encoded by WP_086953759.1.
- FAD + H+ + Glutaryl-CoA → Crotonoyl-CoA + CO2 + FADH2 in the cytosol. Glutaryl-CoA dehydrogenase (citosol) (EC 1.3.99.7), no gene assigned.

Genes: WP_086953265.1, WP_086954048.1, WP_086953759.1, WP_086953837.1, WP_086955836.1